A KEGG organism pathway
Organism: Adlercreutzia hattorii (Prokaryotes > Bacteria > Actinomycetota > Adlercreutzia)
Projected from a reference pathway through KEGG orthologs, so not all of it need apply to this organism.

[Genes]
* ADCFC_17310: hypothetical protein [K02851; EC 2.7.8.33, 2.7.8.35]
* ADCFC_16750: hypothetical protein [K19294]
* ADCFC_00840: hypothetical protein [K00640; EC 2.3.1.30]

Name of this pathway: Exopolysaccharide biosynthesis - Adlercreutzia hattorii
KEGG pathway ahat00543
Class: Metabolism > Glycan biosynthesis and metabolism
